One subsystem of Gut microbiome atlas model msp_0502, a genome-scale metabolic model of unclassified Bacteroides (metagenomic species pangenome msp_0502): 3 reactions.
The model file names no subsystems; reactions are grouped by the subsystem or pathway that their identifiers have in BiGG, VMH, KEGG or MetaCyc, so a group may be only a fragment of its pathway.

1. L-Aspartate 1-carboxy-lyase, EC 4.1.1.11, 4.1.1.15
   L-Aspartate + H+ => CO2 + beta-Alanine  (cytosol)

2. (R)-Pantoate:beta-alanine ligase (AMP-forming), EC 6.3.2.1
   ATP + beta-Alanine + Pantoate => PPi + AMP + PAN  (cytosol)

3. Propanoyl-CoA:(acceptor) 2,3-oxidoreductase, EC 1.3.99.3
   Acrylyl-CoA + FADH2 => FAD + Propionyl-CoA  (cytosol)

Subsystem: beta-Alanine metabolism